Organism: Cuneatibacter caecimuris. Proteins placed by automatic annotation (unreviewed entries).

Sub-pathway: prephenate from chorismate
Step 1 of 1: chorismate mutase (EC 5.4.99.5); prephenate dehydratase (EC 4.2.1.51). Genes: EV209_0822 (A0A4Q7PRJ7)
  chorismate = prephenate [RHEA:13897]
  prephenate + H(+) = 3-phenylpyruvate + CO2 + H2O [RHEA:21648]

Pathway: prephenate biosynthesis (metabolic intermediate biosynthesis) in Cuneatibacter caecimuris.
